Organism: Nocardia brasiliensis ATCC 700358 HUJEG-1, genome GCF_000250675.2 (Actinomycetota); 7 of 10 orthologous groups of one pathway present.

- AcoB, Pyruvate/2-oxoglutarate/acetoin dehydrogenase complex, dehydrogenase (E1) component, beta subunit (COG0022; EC 1.2.4.1): O3I_RS06035 (WP_014982012.1, 327 aa), O3I_RS19360 (WP_014984653.1, 327 aa), O3I_RS28095 (WP_014986392.1, 708 aa)
- AceF, Pyruvate/2-oxoglutarate dehydrogenase complex, dihydrolipoamide acyltransferase (E2) component (COG0508; EC 2.3.1.12): O3I_RS06030 (WP_014982011.1, 474 aa), O3I_RS11485 (WP_014983078.1, 590 aa), O3I_RS19355 (WP_014984652.1, 448 aa), O3I_RS35685 (WP_148282717.1, 1255 aa)
- PorA, Pyruvate:ferredoxin oxidoreductase or related 2-oxoacid:ferredoxin oxidoreductase, alpha subunit (COG0674; EC 1.2.7.1): O3I_RS28680 (WP_014986510.1, 673 aa)
- PorB, Pyruvate:ferredoxin oxidoreductase or related 2-oxoacid:ferredoxin oxidoreductase, beta subunit (COG1013; EC 1.2.7.1): O3I_RS28685 (WP_041562937.1, 359 aa)
- PorG, Pyruvate:ferredoxin oxidoreductase or related 2-oxoacid:ferredoxin oxidoreductase, gamma subunit (COG1014; EC 1.2.7.1): O3I_RS05655 (WP_014981936.1, 1157 aa), O3I_RS28680 (WP_014986510.1, 673 aa)
- AcoA, TPP-dependent pyruvate or acetoin dehydrogenase subunit alpha (COG1071; EC 1.2.4.1): O3I_RS06040 (WP_014982013.1, 370 aa), O3I_RS19365 (WP_014984654.1, 363 aa), O3I_RS28095 (WP_014986392.1, 708 aa)
- AceE, Pyruvate dehydrogenase complex, dehydrogenase (E1) component (COG2609; EC 1.2.4.1): O3I_RS11050 (WP_041562550.1, 969 aa), O3I_RS16120 (WP_237748308.1, 779 aa)
Not found in this genome: PorD (COG1144), PflD (COG1882), PDC1 (COG3961)

Pathway or system: Pyruvate oxidation.
